# Peptidoglycan biosynthesis - Jannaschia ovalis
KEGG pathway jov00550
Organism: Jannaschia ovalis (Prokaryotes > Bacteria > Alphaproteobacteria > Jannaschia)
The steps and any description are KEGG's general ones. This genome's genes are matched to them by orthology.
Only part of this genome's gene assignments is listed here.
Class: Metabolism > Glycan biosynthesis and metabolism

Reactions
- UDP-N-acetyl-alpha-D-glucosamine => UDP-N-acetyl-3-(1-carboxyvinyl)-D-glucosamine. Phosphoenolpyruvate + UDP-N-acetyl-alpha-D-glucosamine <=> UDP-N-acetyl-3-(1-carboxyvinyl)-D-glucosamine + Orthophosphate (R00660, EC 2.5.1.7). Catalysed by UDP-N-acetylglucosamine 1-carboxyvinyltransferase: murA (P8627_13240).
- UDP-N-acetyl-3-(1-carboxyvinyl)-D-glucosamine => UDP-N-acetylmuramate. UDP-N-acetylmuramate + NAD+ <=> UDP-N-acetyl-3-(1-carboxyvinyl)-D-glucosamine + NADH + H+ (R03191, EC 1.3.1.98). Catalysed by UDP-N-acetylmuramate dehydrogenase: murB (P8627_01860).
- UDP-N-acetylmuramate => UDP-N-acetylmuramoyl-L-alanine. ATP + UDP-N-acetylmuramate + L-Alanine <=> ADP + Orthophosphate + UDP-N-acetylmuramoyl-L-alanine (R03193, EC 6.3.2.8). Catalysed by UDP-N-acetylmuramate--alanine ligase: murC (P8627_01870).
- UDP-N-acetylmuramoyl-L-alanine => UDP-N-acetylmuramoyl-L-alanyl-D-glutamate. ATP + UDP-N-acetylmuramoyl-L-alanine + D-Glutamate <=> ADP + Orthophosphate + UDP-N-acetylmuramoyl-L-alanyl-D-glutamate (R02783, EC 6.3.2.9). Catalysed by UDP-N-acetylmuramoylalanine--D-glutamate ligase: murD (P8627_13155).
- UDP-N-acetylmuramoyl-L-alanyl-gamma-D-glutamyl-L-lysine + D-Alanyl-D-alanine => UDPMurNAc(oyl-L-Ala-D-gamma-Glu-L-Lys-D-Ala-D-Ala). ATP + UDP-N-acetylmuramoyl-L-alanyl-gamma-D-glutamyl-L-lysine + D-Alanyl-D-alanine <=> ADP + Orthophosphate + UDPMurNAc(oyl-L-Ala-D-gamma-Glu-L-Lys-D-Ala-D-Ala) (R04573, EC 6.3.2.10). Catalysed by UDP-N-acetylmuramoyl-tripeptide--D-alanyl-D-alanine ligase: murF (P8627_13135).
- UDPMurNAc(oyl-L-Ala-D-gamma-Glu-L-Lys-D-Ala-D-Ala) + di-trans,poly-cis-Undecaprenyl phosphate => MurAc(oyl-L-Ala-D-gamma-Glu-L-Lys-D-Ala-D-Ala)-diphospho-undecaprenol. UDPMurNAc(oyl-L-Ala-D-gamma-Glu-L-Lys-D-Ala-D-Ala) + di-trans,poly-cis-Undecaprenyl phosphate <=> UMP + MurAc(oyl-L-Ala-D-gamma-Glu-L-Lys-D-Ala-D-Ala)-diphospho-undecaprenol (R05629, EC 2.7.8.13). Catalysed by phospho-N-acetylmuramoyl-pentapeptide-transferase: mraY (P8627_13140).
- MurAc(oyl-L-Ala-D-gamma-Glu-L-Lys-D-Ala-D-Ala)-diphospho-undecaprenol => Undecaprenyl-diphospho-N-acetylmuramoyl-(N-acetylglucosamine)-L-alanyl-gamma-D-glutamyl-L-lysyl-D-alanyl-D-alanine. MurAc(oyl-L-Ala-D-gamma-Glu-L-Lys-D-Ala-D-Ala)-diphospho-undecaprenol + UDP-N-acetyl-alpha-D-glucosamine <=> Undecaprenyl-diphospho-N-acetylmuramoyl-(N-acetylglucosamine)-L-alanyl-gamma-D-glutamyl-L-lysyl-D-alanyl-D-alanine + UDP (R05662, EC 2.4.1.227). Catalysed by UDP-N-acetylglucosamine--N-acetylmuramyl-(pentapeptide) pyrophosphoryl-undecaprenol N-acetylglucosamine transferase: murG (P8627_01875).
- UDP-N-acetylmuramoyl-L-alanyl-gamma-D-glutamyl-meso-2,6-diaminopimelate + D-Alanyl-D-alanine => UDP-N-acetylmuramoyl-L-alanyl-D-glutamyl-6-carboxy-L-lysyl-D-alanyl-D-alanine. ATP + UDP-N-acetylmuramoyl-L-alanyl-gamma-D-glutamyl-meso-2,6-diaminopimelate + D-Alanyl-D-alanine <=> ADP + Orthophosphate + UDP-N-acetylmuramoyl-L-alanyl-D-glutamyl-6-carboxy-L-lysyl-D-alanyl-D-alanine (R04617, EC 6.3.2.10). Catalysed by UDP-N-acetylmuramoyl-tripeptide--D-alanyl-D-alanine ligase: murF.
- UDP-N-acetylmuramoyl-L-alanyl-D-glutamyl-6-carboxy-L-lysyl-D-alanyl-D-alanine + di-trans,poly-cis-Undecaprenyl phosphate => Undecaprenyl-diphospho-N-acetylmuramoyl-L-alanyl-D-glutamyl-meso-2,6-diaminopimeloyl-D-alanyl-D-alanine. UDP-N-acetylmuramoyl-L-alanyl-D-glutamyl-6-carboxy-L-lysyl-D-alanyl-D-alanine + di-trans,poly-cis-Undecaprenyl phosphate <=> UMP + Undecaprenyl-diphospho-N-acetylmuramoyl-L-alanyl-D-glutamyl-meso-2,6-diaminopimeloyl-D-alanyl-D-alanine (R05630, EC 2.7.8.13). Catalysed by phospho-N-acetylmuramoyl-pentapeptide-transferase: mraY.
- Undecaprenyl-diphospho-N-acetylmuramoyl-L-alanyl-D-glutamyl-meso-2,6-diaminopimeloyl-D-alanyl-D-alanine => Undecaprenyl-diphospho-N-acetylmuramoyl-(N-acetylglucosamine)-L-alanyl-D-glutamyl-meso-2,6-diaminopimeloyl-D-alanyl-D-alanine. Undecaprenyl-diphospho-N-acetylmuramoyl-L-alanyl-D-glutamyl-meso-2,6-diaminopimeloyl-D-alanyl-D-alanine + UDP-N-acetyl-alpha-D-glucosamine <=> Undecaprenyl-diphospho-N-acetylmuramoyl-(N-acetylglucosamine)-L-alanyl-D-glutamyl-meso-2,6-diaminopimeloyl-D-alanyl-D-alanine + UDP (R05032, EC 2.4.1.227). Catalysed by UDP-N-acetylglucosamine--N-acetylmuramyl-(pentapeptide) pyrophosphoryl-undecaprenol N-acetylglucosamine transferase: murG.
- UDP-N-acetyl-3-(1-carboxyvinyl)-D-glucosamine => UDP-N-acetylmuramate. UDP-N-acetylmuramate + NADP+ <=> UDP-N-acetyl-3-(1-carboxyvinyl)-D-glucosamine + NADPH + H+ (R03192, EC 1.3.1.98). Catalysed by UDP-N-acetylmuramate dehydrogenase: murB.
- trans,trans-Farnesyl diphosphate => di-trans,poly-cis-Undecaprenyl diphosphate. trans,trans-Farnesyl diphosphate + 8 Isopentenyl diphosphate <=> di-trans,poly-cis-Undecaprenyl diphosphate + 8 Diphosphate (R06447, EC 2.5.1.31). Catalysed by undecaprenyl diphosphate synthase: uppS (P8627_00350).

Other genes on the map
- P8627_01880: putative peptidoglycan glycosyltransferase FtsW [K03588; EC 2.4.99.28]
- mtgA (P8627_08730): peptidoglycan glycosyltransferase [K03814; EC 2.4.99.28]
- mrdA (P8627_12260): penicillin-binding protein 2 [K05515; EC 3.4.16.4]
- rodA (P8627_12265): peptidoglycan glycosyltransferase [K05837; EC 2.4.99.28]
